One subsystem of AGORA2 Enterococcus faecium ERR2221309, a genome-scale metabolic model of Enterococcus faecium ERR2221309, version 2.01: 3 reactions and 3 genes.

- 2 H+ + 2 superoxide -> Hydrogen peroxide + O2 in the cytosol. Superoxide Dismutase (EC 1.15.1.1), encoded by ERR2221309.contigs.RAST.CDS.1211.
- Hydrogen peroxide + Reduced thioredoxin -> 2 H2O + Oxidized thioredoxin in the cytosol. hydrogen peroxide reductase (thioredoxin) (EC 1.11.1.7), encoded by ERR2221309.contigs.RAST.CDS.2109.
- 2 Hydrogen peroxide -> 2 H2O + O2 in the cytosol. Hydrogen-Peroxide:Hydrogen-Peroxide Oxidoreductase Ec:1.11.1.6, encoded by ERR2221309.contigs.RAST.CDS.2645.

Genes: ERR2221309.contigs.RAST.CDS.1211, ERR2221309.contigs.RAST.CDS.2109, ERR2221309.contigs.RAST.CDS.2645

Subsystem: ROS detoxification